Purine metabolism in Kluyveromyces marxianus
Subsystem of kmar (Kluyveromyces_marxianus-GEM), a genome-scale metabolic model of Kluyveromyces marxianus. It holds 63 reactions and 53 genes.

1. R00127 C3 (ATP+AMP=>2ADP)
   AMP + ATP → 2 ADP  (cytoplasm)
   Genes: COBRAProtein338 [gi_574141794_dbj_BAO39587.1_] or COBRAProtein177 [gi_574140829_dbj_BAO38623.1_]

2. R00719 C3 (ITP+H2O=>IDP+Orthophosphate)
   H2O + ITP → Orthophosphate + IDP  (cytoplasm)
   Genes: COBRAProtein573 [gi_574143244_dbj_BAO41035.1_]

3. R00961 C3 (IDP+H2O=>IMP+Orthophosphate)
   H2O + IDP → IMP + Orthophosphate  (cytoplasm)
   Genes: COBRAProtein573 [gi_574143244_dbj_BAO41035.1_]

4. R01130 C3 (IMP+NAD++H2O<=>Xanthosine5'-phosphate+NADH+H+)
   NAD+ + IMP + H2O ⇌ NADH + H+ + Xanthosine 5'-phosphate  (cytoplasm)
   Genes: COBRAProtein534 [gi_574143046_dbj_BAO40837.1_]

5. R01230 C3 (ATP+Xanthosine5'-phosphate+NH3=>AMP+Diphosphate+GMP)
   NH3 + ATP + Xanthosine 5'-phosphate → GMP + AMP + Diphosphate  (cytoplasm)
   Genes: COBRAProtein56 [gi_574140144_dbj_BAO37939.1_]

6. R01229 C3 (GMP+Diphosphate=>Guanine+5-Phospho-alpha-D-ribose1-diphosphate)
   GMP + Diphosphate → 5-Phospho-alpha-D-ribose 1-diphosphate + Guanine  (cytoplasm)
   Genes: COBRAProtein861 [OLD_iOD907_KLLA0B01309g] or COBRAProtein49 [gi_574140121_dbj_BAO37916.1_] or COBRAProtein485 [gi_574142734_dbj_BAO40526.1_] or COBRAProtein49 [gi_574140121_dbj_BAO37916.1_] or COBRAProtein485 [gi_574142734_dbj_BAO40526.1_]

7. R01676 C3 (Guanine+H2O=>Xanthine+NH3)
   Guanine + H2O → NH3 + Xanthine  (cytoplasm)
   Genes: COBRAProtein602 [gi_574143476_dbj_BAO41267.1_]

8. R01072 C3 (L-Glutamine+5-Phospho-alpha-D-ribose1-diphosphate+H2O=>5-Phosphoribosylamine+Diphosphate+L-Glutamate)
   5-Phospho-alpha-D-ribose 1-diphosphate + H2O + L-Glutamine → L-Glutamate + Diphosphate + 5-Phosphoribosylamine  (cytoplasm)
   Genes: COBRAProtein84 [gi_574140332_dbj_BAO38127.1_]

9. R04144 C3 (ATP+5-Phosphoribosylamine+Glycine=>ADP+Orthophosphate+5'-Phosphoribosylglycinamide)
   Glycine + ATP + 5-Phosphoribosylamine → Orthophosphate + ADP + 5'-Phosphoribosylglycinamide  (cytoplasm)
   Genes: COBRAProtein397 [gi_574142199_dbj_BAO39992.1_]

10. R04325 C3 (10-Formyltetrahydrofolate+5'-Phosphoribosylglycinamide=>Tetrahydrofolate+5'-Phosphoribosyl-N-formylglycinamide)
   10-Formyltetrahydrofolate + 5'-Phosphoribosylglycinamide → Tetrahydrofolate + 5'-Phosphoribosyl-N-formylglycinamide  (cytoplasm)
   Genes: COBRAProtein397 [gi_574142199_dbj_BAO39992.1_] or COBRAProtein391 [gi_574142152_dbj_BAO39945.1_]

11. R04463 C3 (ATP+5'-Phosphoribosyl-N-formylglycinamide+L-Glutamine+H2O=>ADP+Orthophosphate+2-(Formamido)-N1-(5'-phosphoribosyl)acetamidine+L-Glutamate)
   ATP + H2O + 5'-Phosphoribosyl-N-formylglycinamide + L-Glutamine → L-Glutamate + Orthophosphate + ADP + 2-(Formamido)-N1-(5'-phosphoribosyl)acetamidine  (cytoplasm)
   Genes: COBRAProtein554 [gi_574143146_dbj_BAO40937.1_]

12. R04208 C3 (ATP+2-(Formamido)-N1-(5'-phosphoribosyl)acetamidine=>ADP+Orthophosphate+Aminoimidazoleribotide)
   ATP + 2-(Formamido)-N1-(5'-phosphoribosyl)acetamidine → Orthophosphate + ADP + Aminoimidazole ribotide  (cytoplasm)
   Genes: COBRAProtein397 [gi_574142199_dbj_BAO39992.1_]

13. R04209 C3 (Aminoimidazoleribotide+CO2=>1-(5-Phospho-D-ribosyl)-5-amino-4-imidazolecarboxylate)
   CO2 + Aminoimidazole ribotide → 1-(5-Phospho-D-ribosyl)-5-amino-4-imidazolecarboxylate  (cytoplasm)
   Genes: COBRAProtein248 [gi_574141262_dbj_BAO39056.1_]

14. R04591 C3 (ATP+1-(5-Phospho-D-ribosyl)-5-amino-4-imidazolecarboxylate+L-Aspartate=>ADP+Orthophosphate+1-(5'-Phosphoribosyl)-5-amino-4-(N-succinocarboxamide)-imidazole)
   ATP + 1-(5-Phospho-D-ribosyl)-5-amino-4-imidazolecarboxylate + L-Aspartate → Orthophosphate + ADP + 1-(5'-Phosphoribosyl)-5-amino-4-(N-succinocarboxamide)-imidazole  (cytoplasm)
   Genes: COBRAProtein36 [gi_574140016_dbj_BAO37811.1_]

15. R04559 C3 (1-(5'-Phosphoribosyl)-5-amino-4-(N-succinocarboxamide)-imidazole<=>Fumarate+1-(5'-Phosphoribosyl)-5-amino-4-imidazolecarboxamide)
   1-(5'-Phosphoribosyl)-5-amino-4-(N-succinocarboxamide)-imidazole ⇌ Fumarate + 1-(5'-Phosphoribosyl)-5-amino-4-imidazolecarboxamide  (cytoplasm)
   Genes: COBRAProtein301 [gi_574141577_dbj_BAO39370.1_]

16. R04560 C3 (10-Formyltetrahydrofolate+1-(5'-Phosphoribosyl)-5-amino-4-imidazolecarboxamide=>Tetrahydrofolate+1-(5'-Phosphoribosyl)-5-formamido-4-imidazolecarboxamide)
   10-Formyltetrahydrofolate + 1-(5'-Phosphoribosyl)-5-amino-4-imidazolecarboxamide → Tetrahydrofolate + 1-(5'-Phosphoribosyl)-5-formamido-4-imidazolecarboxamide  (cytoplasm)
   Genes: COBRAProtein413 [gi_574142313_dbj_BAO40105.1_]

17. R01127 C3 (IMP+H2O<=>1-(5'-Phosphoribosyl)-5-formamido-4-imidazolecarboxamide)
   IMP + H2O ⇌ 1-(5'-Phosphoribosyl)-5-formamido-4-imidazolecarboxamide  (cytoplasm)
   Genes: COBRAProtein413 [gi_574142313_dbj_BAO40105.1_]

18. R01227 C3 (GMP+H2O=>Guanosine+Orthophosphate)
   GMP + H2O → Guanosine + Orthophosphate  (cytoplasm)
   Genes: COBRAProtein389 [gi_574142145_dbj_BAO39938.1_]

19. R02147 C3 (Guanosine+Orthophosphate=>Guanine+alpha-D-Ribose1-phosphate)
   Guanosine + Orthophosphate → alpha-D-Ribose 1-phosphate + Guanine  (cytoplasm)
   Genes: COBRAProtein739 [gi_574144308_dbj_BAO42097.1_]

20. R01057 C3 (alpha-D-Ribose1-phosphate<=>D-Ribose5-phosphate)
   alpha-D-Ribose 1-phosphate ⇌ D-Ribose 5-phosphate  (cytoplasm)
   Genes: COBRAProtein306 [gi_574141601_dbj_BAO39394.1_] or COBRAProtein782 [gi_574144574_dbj_BAO42362.1_]

21. R01049 C3 (ATP+D-Ribose5-phosphate=>AMP+5-Phospho-alpha-D-ribose1-diphosphate)
   ATP + D-Ribose 5-phosphate → 5-Phospho-alpha-D-ribose 1-diphosphate + AMP  (cytoplasm)
   Genes: COBRAProtein31 [gi_574140003_dbj_BAO37798.1_] or COBRAProtein655 [gi_574143821_dbj_BAO41611.1_] or COBRAProtein830 [gi_574144884_dbj_BAO42672.1_] or COBRAProtein31 [gi_574140003_dbj_BAO37798.1_] or COBRAProtein655 [gi_574143821_dbj_BAO41611.1_] or COBRAProtein830 [gi_574144884_dbj_BAO42672.1_] or COBRAProtein31 [gi_574140003_dbj_BAO37798.1_] or COBRAProtein489 [gi_574142756_dbj_BAO40548.1_] or COBRAProtein655 [gi_574143821_dbj_BAO41611.1_] or COBRAProtein830 [gi_574144884_dbj_BAO42672.1_] or COBRAProtein489 [gi_574142756_dbj_BAO40548.1_] or COBRAProtein830 [gi_574144884_dbj_BAO42672.1_]

22. R01863 C3 (Inosine+Orthophosphate<=>Hypoxanthine+alpha-D-Ribose1-phosphate)
   Orthophosphate + Inosine ⇌ alpha-D-Ribose 1-phosphate + Hypoxanthine  (cytoplasm)
   Genes: COBRAProtein739 [gi_574144308_dbj_BAO42097.1_]

23. R01561 C3 (Adenosine+Orthophosphate<=>Adenine+alpha-D-Ribose1-phosphate)
   Adenosine + Orthophosphate ⇌ alpha-D-Ribose 1-phosphate + Adenine  (cytoplasm)
   Genes: COBRAProtein739 [gi_574144308_dbj_BAO42097.1_]

24. R01244 C3 (Adenine+H2O=>Hypoxanthine+NH3)
   Adenine + H2O → NH3 + Hypoxanthine  (cytoplasm)
   Genes: COBRAProtein134 [gi_574140574_dbj_BAO38369.1_]

25. R01231 C3 (ATP+Xanthosine5'-phosphate+L-Glutamine+H2O=>AMP+Diphosphate+GMP+L-Glutamate)
   ATP + H2O + Xanthosine 5'-phosphate + L-Glutamine → L-Glutamate + GMP + AMP + Diphosphate  (cytoplasm)
   Genes: COBRAProtein56 [gi_574140144_dbj_BAO37939.1_]

26. R02142 C3 (Xanthosine5'-phosphate+Diphosphate=>Xanthine+5-Phospho-alpha-D-ribose1-diphosphate)
   Diphosphate + Xanthosine 5'-phosphate → 5-Phospho-alpha-D-ribose 1-diphosphate + Xanthine  (cytoplasm)
   Genes: COBRAProtein49 [gi_574140121_dbj_BAO37916.1_] or COBRAProtein485 [gi_574142734_dbj_BAO40526.1_] or COBRAProtein49 [gi_574140121_dbj_BAO37916.1_] or COBRAProtein485 [gi_574142734_dbj_BAO40526.1_]

27. R02719 C3 (Xanthosine5'-phosphate+H2O=>Xanthosine+Orthophosphate)
   H2O + Xanthosine 5'-phosphate → Xanthosine + Orthophosphate  (cytoplasm)
   Genes: COBRAProtein389 [gi_574142145_dbj_BAO39938.1_]

28. R02297 C3 (Xanthosine+Orthophosphate=>Xanthine+alpha-D-Ribose1-phosphate)
   Xanthosine + Orthophosphate → Xanthine + alpha-D-Ribose 1-phosphate  (cytoplasm)
   Genes: COBRAProtein739 [gi_574144308_dbj_BAO42097.1_]

29. R01135 C3 (GTP+IMP+L-Aspartate=>GDP+Orthophosphate+N6-(1,2-Dicarboxyethyl)-AMP)
   IMP + GTP + L-Aspartate → N6-(1,2-Dicarboxyethyl)-AMP + GDP + Orthophosphate  (cytoplasm)
   Genes: COBRAProtein601 [gi_574143473_dbj_BAO41264.1_]

30. R01083 C3 (N6-(1,2-Dicarboxyethyl)-AMP=>Fumarate+AMP)
   N6-(1,2-Dicarboxyethyl)-AMP → AMP + Fumarate  (cytoplasm)
   Genes: COBRAProtein301 [gi_574141577_dbj_BAO39370.1_]

31. R01132 C3 (IMP+Diphosphate=>Hypoxanthine+5-Phospho-alpha-D-ribose1-diphosphate)
   IMP + Diphosphate → 5-Phospho-alpha-D-ribose 1-diphosphate + Hypoxanthine  (cytoplasm)
   Genes: COBRAProtein49 [gi_574140121_dbj_BAO37916.1_] or COBRAProtein485 [gi_574142734_dbj_BAO40526.1_]

32. R01126 C3 (IMP+H2O=>Inosine+Orthophosphate)
   IMP + H2O → Orthophosphate + Inosine  (cytoplasm)
   Genes: COBRAProtein389 [gi_574142145_dbj_BAO39938.1_]

33. R00328 C3 (GDP+H2O=>GMP+Orthophosphate)
   GDP + H2O → GMP + Orthophosphate  (cytoplasm)
   Genes: COBRAProtein573 [gi_574143244_dbj_BAO41035.1_]

34. R00122 C3 (ADP+H2O=>AMP+Orthophosphate)
   H2O + ADP → AMP + Orthophosphate  (cytoplasm)
   Genes: COBRAProtein573 [gi_574143244_dbj_BAO41035.1_]

35. R00089 C3 (ATP=>3',5'-CyclicAMP+Diphosphate)
   ATP → Diphosphate + 3',5'-Cyclic AMP  (cytoplasm)
   Genes: COBRAProtein325 [gi_574141729_dbj_BAO39522.1_]

36. R00191 C3 (3',5'-CyclicAMP+H2O=>AMP)
   3',5'-Cyclic AMP + H2O → AMP  (cytoplasm)
   Genes: COBRAProtein666 [gi_574143907_dbj_BAO41697.1_] or COBRAProtein377 [gi_574142090_dbj_BAO39883.1_]

37. R00335 C3 (GTP+H2O=>GDP+Orthophosphate)
   H2O + GTP → GDP + Orthophosphate  (cytoplasm)
   Genes: COBRAProtein170 [gi_574140774_dbj_BAO38568.1_] or COBRAProtein276 [gi_574141472_dbj_BAO39266.1_] or COBRAProtein299 [gi_574141573_dbj_BAO39366.1_] or COBRAProtein143 [gi_574140621_dbj_BAO38416.1_] or COBRAProtein378 [gi_574142097_dbj_BAO39890.1_] or COBRAProtein40 [gi_574140049_dbj_BAO37844.1_] or COBRAProtein879 [OLD_iOD907_KLLA0C13816g] or COBRAProtein863 [OLD_iOD907_KLLA0B02046g] or COBRAProtein573 [gi_574143244_dbj_BAO41035.1_]

38. R00434 C3 (GTP=>3',5'-CyclicGMP+Diphosphate)
   GTP → Diphosphate + 3',5'-Cyclic GMP  (cytoplasm)
   Genes: COBRAProtein325 [gi_574141729_dbj_BAO39522.1_]

39. R01234 C3 (3',5'-CyclicGMP+H2O=>GMP)
   H2O + 3',5'-Cyclic GMP → GMP  (cytoplasm)
   Genes: COBRAProtein666 [gi_574143907_dbj_BAO41697.1_] or COBRAProtein377 [gi_574142090_dbj_BAO39883.1_]

40. R00507 C3 (3'-Phosphoadenylylsulfate+H2O=>Sulfate+Adenosine3',5'-bisphosphate)
   H2O + 3'-Phosphoadenylyl sulfate → Sulfate + Adenosine 3',5'-bisphosphate  (cytoplasm)
   Genes: COBRAProtein99 [gi_574140386_dbj_BAO38181.1_]

41. R00529 C3 (ATP+Sulfate=>Diphosphate+Adenylylsulfate)
   ATP + Sulfate → Diphosphate + Adenylyl sulfate  (cytoplasm)
   Genes: COBRAProtein785 [gi_574144584_dbj_BAO42372.1_]

42. R01618 C3 (Adenylylsulfate+ATP=>Sulfate+P1,P4-Bis(5'-adenosyl)tetraphosphate)
   ATP + Adenylyl sulfate → Sulfate + P1,P4-Bis(5'-adenosyl) tetraphosphate  (cytoplasm)
   Genes: COBRAProtein7 [gi_574139862_dbj_BAO37657.1_]

43. R03409 C3 (Guanosine3'-diphosphate5'-triphosphate+H2O=>Guanosine3',5'-bis(diphosphate)+Orthophosphate)
   Guanosine 3'-diphosphate 5'-triphosphate + H2O → Orthophosphate + Guanosine 3',5'-bis(diphosphate)  (cytoplasm)
   Genes: COBRAProtein482 [gi_574142720_dbj_BAO40512.1_]

44. R01547 C3 (ATP+dAMP<=>ADP+dADP)
   ATP + dAMP ⇌ ADP + dADP  (cytoplasm)
   Genes: COBRAProtein177 [gi_574140829_dbj_BAO38623.1_] or COBRAProtein338 [gi_574141794_dbj_BAO39587.1_] or COBRAProtein886 [OLD_iOD907_KLLA0D12386g]

45. R01054 C3 (ADP-ribose+H2O=>AMP+D-Ribose5-phosphate)
   H2O + ADP-ribose → AMP + D-Ribose 5-phosphate  (cytoplasm)
   Genes: COBRAProtein817 [gi_574144819_dbj_BAO42607.1_]

46. R00181 C3 (AMP+H2O=>IMP+NH3)
   AMP + H2O → NH3 + IMP  (cytoplasm)
   Genes: COBRAProtein707 [gi_574144073_dbj_BAO41862.1_]

47. R00190 C3 (AMP+Diphosphate=>Adenine+5-Phospho-alpha-D-ribose1-diphosphate)
   AMP + Diphosphate → 5-Phospho-alpha-D-ribose 1-diphosphate + Adenine  (cytoplasm)
   Genes: COBRAProtein861 [OLD_iOD907_KLLA0B01309g] or COBRAProtein49 [gi_574140121_dbj_BAO37916.1_] or COBRAProtein485 [gi_574142734_dbj_BAO40526.1_]

48. R01968 C3 (dGMP+H2O=>Deoxyguanosine+Orthophosphate)
   dGMP + H2O → Deoxyguanosine + Orthophosphate  (cytoplasm)
   Genes: COBRAProtein389 [gi_574142145_dbj_BAO39938.1_]

49. R01969 C3 (Deoxyguanosine+Orthophosphate=>Guanine+2-Deoxy-D-ribose1-phosphate)
   Deoxyguanosine + Orthophosphate → 2-Deoxy-D-ribose 1-phosphate + Guanine  (cytoplasm)
   Genes: COBRAProtein739 [gi_574144308_dbj_BAO42097.1_]

50. R00200 C3 (ADP+Phosphoenolpyruvate=>ATP+Pyruvate)
   Phosphoenolpyruvate + ADP → Pyruvate + ATP  (cytoplasm)
   Genes: COBRAProtein636 [gi_574143720_dbj_BAO41510.1_]

51. R02106 C3 (Urate+Oxygen+H2O=>5-Hydroxyisourate+Hydrogenperoxide)
   Oxygen + H2O + Urate → Hydrogen peroxide + 5-Hydroxyisourate  (cytoplasm)
   Genes: COBRAProtein163 [gi_574140721_dbj_BAO38515.1_]

52. R02425 C3 ((S)(+)-Allantoin+H2O<=>Allantoate)
   H2O + (S)(+)-Allantoin ⇌ Allantoate  (cytoplasm)
   Genes: COBRAProtein37 [gi_574140019_dbj_BAO37814.1_]

53. R02422 C3 (Allantoate+H2O=>(-)-Ureidoglycolate+Urea)
   H2O + Allantoate → (-)-Ureidoglycolate + Urea  (cytoplasm)
   Genes: COBRAProtein488 [gi_574142744_dbj_BAO40536.1_]

54. R00469 C3 ((-)-Ureidoglycolate+H2O=>Glyoxylate+2NH3+CO2)
   (-)-Ureidoglycolate + H2O → 2 NH3 + CO2 + Glyoxylate  (cytoplasm)
   Genes: COBRAProtein148 [gi_574140645_dbj_BAO38440.1_]

55. R00183 C3 (AMP+H2O=>Adenosine+Orthophosphate)
   AMP + H2O → Adenosine + Orthophosphate  (cytoplasm)
   Genes: COBRAProtein389 [gi_574142145_dbj_BAO39938.1_]

56. R01560 C3 (Adenosine+H2O=>Inosine+NH3)
   Adenosine + H2O → NH3 + Inosine  (cytoplasm)
   Genes: COBRAProtein398 [gi_574142207_dbj_BAO40000.1_] or COBRAProtein353 [gi_574141907_dbj_BAO39700.1_]

57. R00185 C3 (ATP+Adenosine=>ADP+AMP)
   Adenosine + ATP → AMP + ADP  (cytoplasm)
   Genes: COBRAProtein685 [gi_574143965_dbj_BAO41755.1_]

58. R02088 C3 (dAMP+H2O=>Deoxyadenosine+Orthophosphate)
   dAMP + H2O → Deoxyadenosine + Orthophosphate  (cytoplasm)
   Genes: COBRAProtein389 [gi_574142145_dbj_BAO39938.1_]

59. R02556 C3 (Deoxyadenosine+H2O=>Deoxyinosine+NH3)
   Deoxyadenosine + H2O → NH3 + Deoxyinosine  (cytoplasm)
   Genes: COBRAProtein398 [gi_574142207_dbj_BAO40000.1_] or COBRAProtein353 [gi_574141907_dbj_BAO39700.1_]

60. R02748 C3 (Deoxyinosine+Orthophosphate=>Hypoxanthine+2-Deoxy-D-ribose1-phosphate)
   Deoxyinosine + Orthophosphate → 2-Deoxy-D-ribose 1-phosphate + Hypoxanthine  (cytoplasm)
   Genes: COBRAProtein739 [gi_574144308_dbj_BAO42097.1_]

61. R02557 C3 (Deoxyadenosine+Orthophosphate=>Adenine+2-Deoxy-D-ribose1-phosphate)
   Deoxyadenosine + Orthophosphate → 2-Deoxy-D-ribose 1-phosphate + Adenine  (cytoplasm)
   Genes: COBRAProtein739 [gi_574144308_dbj_BAO42097.1_]

62. R00126 C3 (ADP+ATP=>Orthophosphate+P1,P4-Bis(5'-adenosyl)tetraphosphate)
   ATP + ADP → Orthophosphate + P1,P4-Bis(5'-adenosyl) tetraphosphate  (cytoplasm)
   Genes: COBRAProtein7 [gi_574139862_dbj_BAO37657.1_]

63. R00430 C3 (GDP+Phosphoenolpyruvate=>GTP+Pyruvate)
   Phosphoenolpyruvate + GDP → Pyruvate + GTP  (cytoplasm)
   Genes: COBRAProtein636 [gi_574143720_dbj_BAO41510.1_]

Genes: COBRAProtein36, COBRAProtein602, COBRAProtein134, COBRAProtein398, COBRAProtein353, COBRAProtein534, COBRAProtein248, COBRAProtein601, COBRAProtein488, COBRAProtein861, COBRAProtein49, COBRAProtein485, COBRAProtein666, COBRAProtein377, COBRAProtein338, COBRAProtein177, COBRAProtein397, COBRAProtein685, COBRAProtein31, COBRAProtein655, COBRAProtein830, COBRAProtein489, COBRAProtein573, COBRAProtein306, COBRAProtein782, COBRAProtein325, COBRAProtein170, COBRAProtein276, COBRAProtein299, COBRAProtein143, COBRAProtein378, COBRAProtein40, COBRAProtein879, COBRAProtein863, COBRAProtein56, COBRAProtein554, COBRAProtein391, COBRAProtein413, COBRAProtein739, COBRAProtein84, COBRAProtein99, COBRAProtein785, COBRAProtein482, COBRAProtein886, COBRAProtein817, COBRAProtein707, COBRAProtein389, COBRAProtein636, COBRAProtein163, COBRAProtein148, COBRAProtein301, COBRAProtein37, COBRAProtein7